A KEGG organism pathway
Organism: Lactococcus taiwanensis (Prokaryotes > Bacteria > Bacilli > Lactococcus)
Derived from the reference map by orthology, which does not show that the pathway is active here.

Reactions:
L-Asparagine => L-Aspartate. L-Asparagine + H2O <=> L-Aspartate + Ammonia (R00485, EC 3.5.1.1). Catalysed by L-asparaginase: JW886_04125.
Glycine <=> L-Serine. 5,10-Methylenetetrahydrofolate + Glycine + H2O <=> Tetrahydrofolate + L-Serine (R00945, EC 2.1.2.1). Catalysed by glycine hydroxymethyltransferase: JW886_03515.

Name of this pathway: Cyanoamino acid metabolism - Lactococcus taiwanensis
KEGG pathway lti00460
Class: Metabolism > Metabolism of other amino acids
